# Bacillus sp. CMF21

Carbohydrate-active enzymes of this genome, by CAZy family (locus or protein name [GenBank protein]).
Taxonomy ID: 2884832
Lineage: cellular organisms; Bacteria; Bacillati; Bacillota; Bacilli; Caryophanales; Bacillaceae; Bacillus; unclassified Bacillus (in: firmicutes)
Glycoside Hydrolases (GH) in 61 proteins; GlycosylTransferases (GT) in 53 proteins; Polysaccharide Lyases (PL) in 1 proteins; Carbohydrate Esterases (CE) in 6 proteins; Carbohydrate-Binding Modules (CBM) in 26 proteins

GH1
  LIT32_26085 (BglA) [USK31543.1]
  LIT32_14575 [USK26729.1]
  LIT32_05270 [USK30935.1]
GH2
  LIT32_26160 [USK31167.1]
  LIT32_15115 [USK26827.1]
GH3
  LIT32_08445 [USK30116.1]
  LIT32_05440 [USK29558.1]
GH4
  LIT32_20765 [USK27857.1]
  LIT32_03800 [USK29259.1]
  LIT32_15300 [USK26859.1]
  LIT32_20690 [USK27844.1]
GH13
  LIT32_21085 [USK27917.1]
  LIT32_03230 (TreC) [USK30907.1]
  LIT32_04100 [USK29315.1]
  LIT32_26145 [USK31164.1]
  LIT32_05620 [USK29590.1]
  LIT32_24620 [USK28570.1]
GH13+CBM20
  LIT32_23960 [USK28451.1]
GH23
  LIT32_05970 [USK29656.1]
  LIT32_22405 [USK28158.1]
GH27+CBM61+CBM61+CBM35+CBM61+CBM61+GH31
  LIT32_13080 [USK26453.1]
GH29
  LIT32_23520 [USK28369.1]
GH31
  LIT32_13105 [USK26458.1]
  LIT32_21465 (YicI) [USK27986.1]
GH32
  LIT32_01660 [USK30889.1]
  LIT32_20555 [USK27819.1]
  LIT32_24365 [USK28521.1]
GH32+CBM66+CBM66+CBM38+GH32+CBM66
  LIT32_06595 [USK29775.1]
GH35
  LIT32_01940 [USK28935.1]
GH36
  LIT32_01945 [USK28936.1]
GH38
  LIT32_15410 (MngB) [USK26876.1]
  LIT32_01615 [USK28888.1]
  LIT32_05240 [USK29522.1]
  LIT32_05220 [USK29519.1]
GH42
  LIT32_01950 [USK28937.1]
GH57+GT4
  LIT32_17750 [USK27318.1]
GH65
  LIT32_04135 [USK29322.1]
GH66
  LIT32_13095 [USK26456.1]
GH68
  LIT32_01665 [USK28896.1]
GH76
  LIT32_08170 [USK30065.1]
GH85
  LIT32_23575 [USK28379.1]
GH85+CBM32
  LIT32_05230 [USK29520.1]
GH92
  LIT32_25685 [USK31473.1]
GH94
  LIT32_05445 [USK29559.1]
GH125
  LIT32_05225 [USK30933.1]
  LIT32_23515 [USK28368.1]
GH130
  LIT32_26155 [USK31166.1]
  LIT32_25980 (fragment) [USK31558.1]
GH170
  LIT32_08435 [USK30114.1]
GH176
  LIT32_22615 [USK28195.1]
GHnc
  LIT32_13385 [USK26509.1]
  LIT32_25910 [USK31514.1]
GT1
  LIT32_23645 (fragment) [USK28393.1]
  LIT32_23640 (fragment) [USK28392.1]
GT2
  LIT32_23385 [USK28342.1]
  LIT32_13380 [USK31033.1]
  LIT32_21100 [USK27919.1]
  LIT32_20535 [USK27815.1]
  LIT32_12780 [USK26398.1]
  LIT32_24320 [USK28514.1]
  LIT32_13410 [USK26513.1]
  LIT32_13450 [USK26521.1]
  LIT32_24760 [USK28595.1]
  LIT32_12985 [USK26436.1]
  LIT32_13440 [USK26519.1]
GT4
  LIT32_23355 [USK28336.1]
  LIT32_16430 (BshA) [USK27065.1]
  LIT32_13445 [USK26520.1]
  LIT32_23375 [USK28340.1]
  LIT32_13455 [USK26522.1]
  LIT32_12995 (fragment) [USK26438.1]
  LIT32_23345 [USK28334.1]
  LIT32_07200 [USK29888.1]
  LIT32_06125 [USK29686.1]
  LIT32_13400 [USK26511.1]
  LIT32_13395 [USK31034.1]
  LIT32_13415 [USK26514.1]
  LIT32_19835 [USK27709.1]
  LIT32_13010 [USK26441.1]
  LIT32_06095 [USK29680.1]
  LIT32_06110 [USK29683.1]
  LIT32_23340 [USK28333.1]
GT5
  LIT32_20140 (GlgA) [USK27767.1]
GT28
  LIT32_04655 [USK29418.1]
  LIT32_24775 [USK28598.1]
  LIT32_16030 [USK26991.1]
  LIT32_14945 [USK26799.1]
  LIT32_10385 (MurG) [USK30480.1]
GT32
  LIT32_13425 [USK26516.1]
GT35
  LIT32_20135 [USK27766.1]
GT51
  LIT32_24210 [USK31153.1]
  LIT32_19525 [USK27649.1]
  LIT32_21230 [USK27941.1]
  LIT32_05120 [USK29500.1]
  LIT32_04740 [USK29433.1]
  LIT32_16360 [USK27051.1]
GT108
  LIT32_26150 [USK31165.1]
GT119
  LIT32_06005 [USK29663.1]
  LIT32_06360 [USK29733.1]
  LIT32_10380 (SpovE) [USK30479.1]
  LIT32_06335 [USK29728.1]
  LIT32_10140 [USK30435.1]
GT122
  LIT32_13435 [USK26518.1]
GTnc
  LIT32_13000 [USK26439.1]
PL8
  LIT32_24790 [USK28601.1]
CE4
  LIT32_11140 [USK30623.1]
  LIT32_00965 (PdaB) [USK28793.1]
  LIT32_03335 (PdaA) [USK29194.1]
  LIT32_14520 [USK26720.1]
CE9
  LIT32_08280 (NagA) [USK30085.1]
CE14
  LIT32_16435 (Bshb1) [USK27066.1]
CBM34+GH13
  LIT32_08110 [USK30055.1]
  LIT32_05600 [USK29587.1]
CBM41+GH13
  LIT32_16490 [USK27077.1]
CBM48+GH13
  LIT32_20155 (GlgB) [USK27769.1]
CBM50
  LIT32_09125 [USK30246.1]
  LIT32_18705 (SpoviD) [USK27495.1]
  LIT32_24870 [USK28614.1]
  LIT32_01090 (SafA) [USK28804.1]
  LIT32_09460 [USK30308.1]
  LIT32_16745 [USK27125.1]
CBM50+CBM50
  LIT32_00930 [USK28788.1]
  LIT32_20655 [USK27837.1]
  LIT32_16790 [USK27134.1]
CBM50+CBM50+CBM50
  LIT32_14050 [USK26633.1]
CBM50+CBM50+GH18
  LIT32_14315 [USK31044.1]
  LIT32_00145 [USK28658.1]
CBM66+CBM66+CBM66+GH32+CBM13
  LIT32_20545 [USK27817.1]
CBM68+CBM48+GH13
  LIT32_19660 (PulA) [USK27675.1]